Nitrogen metabolism in Clostridium massiliodielmoense
Subsystem of 1776385.3 (emmamglass/ProbioticsAndWomensHealth), a genome-scale metabolic model of Clostridium massiliodielmoense. It holds 6 reactions and 10 genes.
The model file names no subsystems; reactions are grouped by the subsystem or pathway that their identifiers have in BiGG, VMH, KEGG or MetaCyc, so a group may be only a fragment of its pathway.
Identifiers like cno:NT01CX_0383 are KEGG genes, often of other species, which seem to stand in for this genome's matching genes.

- Carbamate + ATP ⇌ ADP + Carbamoylphosphate in the cytosol. ATP:carbamate phosphotransferase (EC 2.7.2.2), encoded by haxi:HAALTHF_04080n or cno:NT01CX_0383 or cno:NT01CX_0382.
- Hydroxylamine + NADH + 2 H+ → H2O + NAD + NH3 in the cytosol. Hydroxylamine Reductase (Nadh) (EC 1.7.1.10, 1.7.99.1), encoded by mew:MSWAN_2151 or cbac:JI75_07490 or cno:NT01CX_0591.
- Ethylnitronate + O2 + H+ + FMNH2 ⇌ H2O + FMN + Acetaldehyde + Nitrite in the cytosol. ethylnitronate:oxygen 2-oxidoreductase (nitrite-forming) (EC 1.13.12.16), encoded by amic:Ami3637_09295 or cbn:CbC4_2028.
- Nitrite + 3 NADH + 4 H+ → NH4OH + H2O + 3 NAD in the cytosol. ammonium-hydroxide:NADP+ oxidoreductase (EC 1.7.1.4), encoded by ppq:PPSQR21_006610.
- 2 H2O + NH3 + 6 Oxidizedferredoxin ⇌ 7 H+ + Nitrite + 6 Reducedferredoxin in the cytosol. Ammonia:ferredoxin oxidoreductase (EC 1.7.7.1), no gene assigned.
- N2 + 16 H2O + 16 ATP + 8 Reducedferredoxin ⇌ 16 ADP + 16 Phosphate + 2 NH3 + 6 H+ + 8 Oxidizedferredoxin + H2 in the cytosol. reduced ferredoxin:dinitrogen oxidoreductase (ATP-hydrolysing) (EC 1.18.6.1), encoded by alv:Alvin_1881.